# PRDX2
Organism: Homo sapiens
Evidence: text mining, prediction, high-throughput screens or automatic expansion of pathway diagrams; not curated as such by hand
Identifier: P32119
Protein name: Peroxiredoxin-2

Text-mined or predicted regulation:
1. E2F4 (Transcription factor E2F4) regulates transcription of PRDX2 [HTRIdb, PAZAR, DoRothEA confidence D; PMID 17531812]
2. Transcription factors without a cited paper, each regulates transcription of PRDX2: CEBPA, CTCF, EGR1, ETS1, GATA3, HNF4A, STAT1, TFAP2C, TP53, ZNF263 [PAZAR, DoRothEA confidence D]; E2F1 [ARACNe-GTEx, PAZAR, DoRothEA confidence D]; EP300, JUND, SMARCA4, SMARCB1, SRF [ENCODE-proximal]